Ribosome 50S subunit in Brachyspira intermedia PWSA

Genome GCF_000223215.1 (Spirochaetota); 33 of 33 orthologous groups present.

- RplA, Ribosomal protein L1 (COG0081): BINT_RS11580 (WP_014488769.1, 233 aa)
- RplB, Ribosomal protein L2 (COG0090): BINT_RS12535 (WP_014488946.1, 278 aa)
- RplC, Ribosomal protein L3 (COG0087): BINT_RS12550 (WP_012671619.1, 217 aa)
- RplD, Ribosomal protein L4 (COG0088): BINT_RS12545 (WP_012671620.1, 215 aa)
- RplE, Ribosomal protein L5 (COG0094): BINT_RS12490 (WP_012671628.1, 187 aa)
- RplF, Ribosomal protein L6P/L9E (COG0097): BINT_RS12475 (WP_014488938.1, 190 aa)
- RplI, Ribosomal protein L9 (COG0359): BINT_RS05745 (WP_014487607.1, 171 aa)
- RplJ, Ribosomal protein L10 (COG0244): BINT_RS11575 (WP_041177447.1, 174 aa)
- RplK, Ribosomal protein L11 (COG0080): BINT_RS11585 (WP_012671806.1, 140 aa)
- RplL, Ribosomal protein L7/L12 (COG0222): BINT_RS11570 (WP_008728857.1, 128 aa)
- RplM, Ribosomal protein L13 (COG0102): BINT_RS12290 (WP_268741624.1, 125 aa)
- RplN, Ribosomal protein L14 (COG0093): BINT_RS12500 (WP_014488941.1, 122 aa)
- RplO, Ribosomal protein L15 (COG0200): BINT_RS12455 (WP_012671634.1, 163 aa)
- RplP, Ribosomal protein L16/L10AE (COG0197): BINT_RS12515 (WP_008727113.1, 137 aa)
- RplQ, Ribosomal protein L17 (COG0203): BINT_RS12415 (WP_014488931.1, 128 aa)
- RplR, Ribosomal protein L18 (COG0256): BINT_RS12470 (WP_014488937.1, 118 aa)
- RplS, Ribosomal protein L19 (COG0335): BINT_RS01350 (WP_014486764.1, 144 aa)
- RplT, Ribosomal protein L20 (COG0292): BINT_RS08795 (WP_012670268.1, 117 aa)
- RplU, Ribosomal protein L21 (COG0261): BINT_RS03215 (WP_008722750.1, 103 aa)
- RplV, Ribosomal protein L22 (COG0091): BINT_RS12525 (WP_014488944.1, 135 aa)
- RplW, Ribosomal protein L23 (COG0089): BINT_RS12540 (WP_012671621.1, 97 aa)
- RplX, Ribosomal protein L24 (COG0198): BINT_RS12495 (WP_008723393.1, 113 aa)
- RplY, Ribosomal protein L25 (general stress protein Ctc) (COG1825): BINT_RS03575 (WP_014487189.1, 196 aa)
- RpmA, Ribosomal protein L27 (COG0211): BINT_RS03225 (WP_012670728.1, 84 aa)
- RpmB, Ribosomal protein L28 (COG0227): BINT_RS03120 (WP_008727936.1, 63 aa)
- RpmC, Ribosomal protein L29 (COG0255): BINT_RS12510 (WP_012671626.1, 68 aa)
- RpmD, Ribosomal protein L30/L7E (COG1841): BINT_RS12460 (WP_014488935.1, 59 aa)
- RpmE, Ribosomal protein L31 (COG0254): BINT_RS02730 (WP_020004042.1, 67 aa)
- RpmF, Ribosomal protein L32 (COG0333): BINT_RS14225 (WP_014489261.1, 64 aa)
- RpmG, Ribosomal protein L33 (COG0267): BINT_RS11605 (WP_008723772.1, 58 aa)
- RpmH, Ribosomal protein L34 (COG0230): BINT_RS01500 (WP_008723263.1, 47 aa)
- RpmI, Ribosomal protein L35 (COG0291): BINT_RS08800 (WP_008725923.1, 67 aa)
- RpmJ, Ribosomal protein L36 (COG0257): BINT_RS12440 (WP_008723415.1, 38 aa)
